Pathway: Homologous recombination - Anarhichas minor (spotted wolffish)
KEGG pathway amir03440
Organism: Anarhichas minor (spotted wolffish) (Eukaryotes > Animals > Fishes > other Teleostei)
Genes are placed on KEGG's reference pathway by orthology. The organism may not use every step.
Only part of this genome's gene assignments is listed here.
Class: Genetic Information Processing > Replication and repair

[Genes]
* pnpt1 (142931848): polyribonucleotide nucleotidyltransferase [K00962; EC 2.7.7.8]
* cdk1 (142943979): cyclin-dependent kinase 1 [K02087; EC 2.7.11.22, 2.7.11.23]
* cdk2 (142970606): cyclin-dependent kinase 2 [K02206; EC 2.7.11.22]
* mcm5 (142941667): DNA replication licensing factor MCM5 [K02209; EC 5.6.2.3]
* mcm7 (142962998): DNA replication licensing factor MCM7 [K02210; EC 5.6.2.3]
* mcm4 (142956285): DNA replication licensing factor MCM4 [K02212; EC 5.6.2.3]
* chek1 (142960161): serine/threonine-protein kinase CHEK1 [K02216; EC 2.7.11.1]
* pold1 (142944980): DNA polymerase delta subunit 1 [K02327; EC 2.7.7.7]
* pold2 (142964219): DNA polymerase delta subunit 2 [K02328]
* mcm2 (142938713): DNA replication licensing factor MCM2 [K02540; EC 5.6.2.3]
* mcm3 (142941866): DNA replication licensing factor MCM3 [K02541; EC 5.6.2.3]
* mcm6 (142956306): DNA replication licensing factor MCM6 [K02542; EC 5.6.2.3]
* rad1 (142946349): cell cycle checkpoint protein [K02830; EC 3.1.11.2]
* top3b (142933874): DNA topoisomerase III [K03165; EC 5.6.2.1]
* top3a (142942687): DNA topoisomerase III [K03165; EC 5.6.2.1]
* rad51 (142942460): DNA repair protein RAD51 [K04482]
* atr (142968371): serine/threonine-protein kinase ATR [K06640; EC 2.7.11.1]
* rpa1 (142959553): replication factor A1 [K07466]
* mlh1 (142932619): DNA mismatch repair protein MLH1 [K08734]
* msh6 (142932707): DNA mismatch repair protein MSH6 [K08737]
* mus81 (142950797): crossover junction endonuclease MUS81 [K08991; EC 3.1.22.-]
* ube2na (142947363): ubiquitin-conjugating enzyme E2 N [K10580; EC 2.3.2.23]
* ube2nb (142970985): ubiquitin-conjugating enzyme E2 N [K10580; EC 2.3.2.23]
* herc2 (142938272): E3 ubiquitin-protein ligase HERC2 [K10595; EC 2.3.2.26]
* ube2v2 (142956286): ubiquitin-conjugating enzyme E2 variant [K10704]
* ube2v1 (142957098): ubiquitin-conjugating enzyme E2 variant [K10704]
* rad51d (142959913): RAD51-like protein 3 [K10871]
* hus1 (142938502): HUS1 checkpoint protein [K10903]
* pds5a (142949385): sister chromatid cohesion protein PDS5 [K11267]
* pds5b (142959964): sister chromatid cohesion protein PDS5 [K11267]
* brcc3 (142935424): BRCA1/BRCA2-containing complex subunit 3 [K11864; EC 3.4.19.-]
* 142956546: ATP-dependent DNA helicase PIF1 [K15255; EC 5.6.2.3]
* pias4a (142946422): E3 SUMO-protein ligase PIAS4 [K16065; EC 2.3.2.27]
* smc5 (142953832): structural maintenance of chromosomes protein 5 [K22803]
